Lipoprotein biosynthesis (diacylglyceryl transfer) in Pseudobacteriovorax antillogorgiicola

Class: Protein modification. Proteins placed by automatic annotation (unreviewed entries).

Member: phosphatidylglycerol--prolipoprotein diacylglyceryl transferase (EC 2.5.1.145). Genes: lgt (SAMN06296036_102280, A0A1Y6B759), lgt (SAMN06296036_11838, A0A1Y6CIT9)
  L-cysteinyl-[prolipoprotein] + a 1,2-diacyl-sn-glycero-3-phospho-(1'-sn-glycerol) = an S-1,2-diacyl-sn-glyceryl-L-cysteinyl-[prolipoprotein] + sn-glycerol 1-phosphate + H(+) [RHEA:56712]
